RNA processing > pre-RNA splicing > U2-type-intron-specific major spliceosome > U5 small nuclear ribonucleoprotein particle (snRNP) > protein factor (U5-15kDa/YLS8)
Zea mays, MapMan bin assignment (MapMan store resource 537)

Identifier: 16.1.1.4.1
Parent bin: RNA processing > pre-RNA splicing > U2-type-intron-specific major spliceosome > U5 small nuclear ribonucleoprotein particle (snRNP)

Genes assigned to this bin (1):
- LOC100282486 (uncharacterized LOC100282486)
